Pathway: Cysteine and methionine metabolism - Thioalkalivibrio sulfidiphilus
KEGG pathway tgr00270
Organism: Thioalkalivibrio sulfidiphilus (Prokaryotes > Bacteria > other Gammaproteobacteria > Thioalkalivibrio)
Projected from a reference pathway through KEGG orthologs, so not all of it need apply to this organism.
Class: Metabolism > Amino acid metabolism

Methionine salvage pathway (module M00034, partly present):
1. L-Methionine => S-Adenosyl-L-methionine. Orthophosphate + Diphosphate + S-Adenosyl-L-methionine <=> ATP + L-Methionine + H2O (R00177, EC 2.5.1.6). Catalysed by S-adenosylmethionine synthetase: Tgr7_1179, Tgr7_2894.
2. S-Adenosyl-L-methionine => S-Adenosylmethioninamine. S-Adenosyl-L-methionine + H+ <=> S-Adenosylmethioninamine + CO2 (R00178, EC 4.1.1.50). Catalysed by S-adenosylmethionine decarboxylase: Tgr7_2794.
3. S-Adenosylmethioninamine => 5'-Methylthioadenosine. S-Adenosylmethioninamine + Putrescine <=> 5'-Methylthioadenosine + Spermidine (R01920, EC 2.5.1.16). Catalysed by spermidine synthase: Tgr7_3123.
4. 5'-Methylthioadenosine => 5-Methylthio-D-ribose. Reaction R01401. No gene is listed for this step.
5. 5-Methylthio-D-ribose => S-Methyl-5-thio-D-ribose 1-phosphate. Reaction R04143. No gene is listed for this step.
Alternative to steps 4-5: 5'-Methylthioadenosine => S-Methyl-5-thio-D-ribose 1-phosphate. 5'-Methylthioadenosine + Orthophosphate <=> Adenine + S-Methyl-5-thio-D-ribose 1-phosphate (R01402, EC 2.4.2.28). Catalysed by purine-nucleoside/S-methyl-5'-thioadenosine phosphorylase / adenosine deaminase: Tgr7_0816.
6. S-Methyl-5-thio-D-ribose 1-phosphate <=> S-Methyl-5-thio-D-ribulose 1-phosphate (R04420, EC 5.3.1.23). Catalysed by methylthioribose-1-phosphate isomerase: Tgr7_1534.
7. S-Methyl-5-thio-D-ribulose 1-phosphate => 2,3-Diketo-5-methylthiopentyl-1-phosphate. S-Methyl-5-thio-D-ribulose 1-phosphate <=> 2,3-Diketo-5-methylthiopentyl-1-phosphate + H2O (R07392, EC 4.2.1.109). Catalysed by methylthioribulose-1-phosphate dehydratase: Tgr7_2623.
8. 2,3-Diketo-5-methylthiopentyl-1-phosphate => 2-Hydroxy-3-keto-5-methylthiopentenyl-1-phosphate. Reaction R07393. No gene is listed for this step.
9. 2-Hydroxy-3-keto-5-methylthiopentenyl-1-phosphate => 1,2-Dihydroxy-5-(methylthio)pent-1-en-3-one. Reaction R07394. No gene is listed for this step.
Alternative to steps 8-9: 2,3-Diketo-5-methylthiopentyl-1-phosphate => 1,2-Dihydroxy-5-(methylthio)pent-1-en-3-one. 2,3-Diketo-5-methylthiopentyl-1-phosphate + H2O <=> 1,2-Dihydroxy-5-(methylthio)pent-1-en-3-one + Orthophosphate (R07395, EC 3.1.3.77). Catalysed by enolase-phosphatase E1: Tgr7_2625.
10. 1,2-Dihydroxy-5-(methylthio)pent-1-en-3-one => 4-Methylthio-2-oxobutanoic acid. 1,2-Dihydroxy-5-(methylthio)pent-1-en-3-one + Oxygen <=> 4-Methylthio-2-oxobutanoic acid + Formate (R07364, EC 1.13.11.54). Catalysed by 1,2-dihydroxy-3-keto-5-methylthiopentene dioxygenase: Tgr7_2624.
11. 4-Methylthio-2-oxobutanoic acid => L-Methionine. Reaction R07396 or R12507. No gene is listed for this step.

Methionine biosynthesis, aspartate => homoserine => methionine (module M00017, partly present):
1. L-Aspartate => 4-Phospho-L-aspartate. ATP + L-Aspartate <=> ADP + 4-Phospho-L-aspartate (R00480, EC 2.7.2.4). Catalysed by aspartate kinase: Tgr7_1290.
2. 4-Phospho-L-aspartate => L-Aspartate 4-semialdehyde. L-Aspartate 4-semialdehyde + Orthophosphate + NADP+ <=> 4-Phospho-L-aspartate + NADPH + H+ (R02291, EC 1.2.1.11). Catalysed by aspartate-semialdehyde dehydrogenase: Tgr7_1248.
3. L-Aspartate 4-semialdehyde <=> L-Homoserine. L-Homoserine + NAD+ <=> L-Aspartate 4-semialdehyde + NADH + H+ (R01773, EC 1.1.1.3). Catalysed by homoserine dehydrogenase: Tgr7_1439. Alternatively: L-Homoserine + NADP+ <=> L-Aspartate 4-semialdehyde + NADPH + H+ (R01775, EC 1.1.1.3). Catalysed by homoserine dehydrogenase: Tgr7_1439.
4. L-Homoserine <=> O-Succinyl-L-homoserine. Succinyl-CoA + L-Homoserine <=> CoA + O-Succinyl-L-homoserine (R01777, EC 2.3.1.46). Catalysed by homoserine O-succinyltransferase/O-acetyltransferase: Tgr7_0495.
5. O-Succinyl-L-homoserine => L-Cystathionine. Reaction R03260. No gene is listed for this step.
6. From the product of step 3: L-Homoserine => O-Phospho-L-homoserine. Reaction R01771. No gene is listed for this step.
7. O-Phospho-L-homoserine => L-Cystathionine. Reaction R13363. No gene is listed for this step.
8. L-Cystathionine => L-Homocysteine. Reaction R01286. No gene is listed for this step.
9. L-Homocysteine => L-Methionine. 5-Methyltetrahydrofolate + L-Homocysteine <=> Tetrahydrofolate + L-Methionine (R00946, EC 2.1.1.13). Catalysed by 5-methyltetrahydrofolate--homocysteine methyltransferase: Tgr7_0650. Alternatively: 5-Methyltetrahydropteroyltri-L-glutamate + L-Homocysteine <=> Tetrahydropteroyltri-L-glutamate + L-Methionine (R04405, EC 2.1.1.14). Catalysed by 5-methyltetrahydropteroyltriglutamate--homocysteine methyltransferase: Tgr7_0306, Tgr7_0616.

Further reactions:
S-Adenosyl-L-homocysteine => L-Homocysteine. S-Adenosyl-L-homocysteine + H2O <=> Adenosine + L-Homocysteine (R00192, EC 3.13.2.1). Catalysed by adenosylhomocysteinase: Tgr7_2895.
L-Serine <=> O-Acetyl-L-serine. L-Serine + Acetyl-CoA <=> O-Acetyl-L-serine + CoA (R00586, EC 2.3.1.30). Catalysed by serine O-acetyltransferase: Tgr7_2061, Tgr7_2377.
5'-Methylthioadenosine => 5'-S-Methyl-5'-thioinosine. 5'-Methylthioadenosine + H2O <=> 5'-S-Methyl-5'-thioinosine + Ammonia (R09660, EC 3.5.4.31). Catalysed by 5-methylthioadenosine/S-adenosylhomocysteine deaminase: Tgr7_1531.
5'-S-Methyl-5'-thioinosine => S-Methyl-5-thio-D-ribose 1-phosphate. 5'-S-Methyl-5'-thioinosine + Orthophosphate <=> Hypoxanthine + S-Methyl-5-thio-D-ribose 1-phosphate (R09668, EC 2.4.2.44). Catalysed by 5'-methylthioinosine phosphorylase: Tgr7_1751.
1,2-Dihydroxy-5-(methylthio)pent-1-en-3-one => 3-(Methylthio)propanoate. 1,2-Dihydroxy-5-(methylthio)pent-1-en-3-one + Oxygen <=> 3-(Methylthio)propanoate + Formate + CO (R07363, EC 1.13.11.53). Catalysed by 1,2-dihydroxy-3-keto-5-methylthiopentene dioxygenase: Tgr7_2624.
S-Inosyl-L-homocysteine => S-Adenosyl-L-homocysteine. S-Adenosyl-L-homocysteine + H2O <=> S-Inosyl-L-homocysteine + Ammonia (R00193, EC 3.5.4.28). Catalysed by 5-methylthioadenosine/S-adenosylhomocysteine deaminase: Tgr7_1531.
L-Homoserine => O-Acetyl-L-homoserine. Acetyl-CoA + L-Homoserine <=> CoA + O-Acetyl-L-homoserine (R01776, EC 2.3.1.31). Catalysed by homoserine O-succinyltransferase/O-acetyltransferase: Tgr7_0495.
2-Oxobutanoate <=> (S)-2-Aminobutanoate. (S)-2-Aminobutanoate + 2-Oxoglutarate <=> 2-Oxobutanoate + L-Glutamate (R10991, EC 2.6.1.42). Catalysed by branched-chain amino acid aminotransferase: Tgr7_0464.
(S)-2-Aminobutanoate => gamma-L-Glutamyl-L-2-aminobutyrate. ATP + L-Glutamate + (S)-2-Aminobutanoate <=> ADP + Orthophosphate + gamma-L-Glutamyl-L-2-aminobutyrate (R10993, EC 6.3.2.2). Catalysed by glutamate---cysteine ligase: Tgr7_0696.
O-Succinyl-L-homoserine => L-Homocysteine. O-Succinyl-L-homoserine + Hydrogen sulfide <=> L-Homocysteine + Succinate (R01288, EC 2.5.1.-). Catalysed by O-succinylhomoserine sulfhydrylase: Tgr7_0930.
3-Sulfino-L-alanine => 3-Sulfinylpyruvate. 3-Sulfino-L-alanine + 2-Oxoglutarate <=> 3-Sulfinylpyruvate + L-Glutamate (R02619, EC 2.6.1.1). Catalysed by aspartate aminotransferase: Tgr7_1760.
Mercaptopyruvate => 3-Mercaptolactate. 3-Mercaptolactate + NAD+ <=> Mercaptopyruvate + NADH + H+ (R03104, EC 1.1.1.27). Catalysed by L-lactate dehydrogenase: Tgr7_1919.
L-Cysteine <=> Mercaptopyruvate. L-Cysteine + 2-Oxoglutarate <=> Mercaptopyruvate + Glutamate (R00896, EC 2.6.1.1). Catalysed by aspartate aminotransferase: Tgr7_1760.
L-Cysteate <=> 3-Sulfopyruvate. L-Cysteate + 2-Oxoglutarate <=> 3-Sulfopyruvate + L-Glutamate (R02433, EC 2.6.1.1). Catalysed by aspartate aminotransferase: Tgr7_1760.
O-Phospho-L-serine <=> 3-Phosphonooxypyruvate. O-Phospho-L-serine + 2-Oxoglutarate <=> 3-Phosphonooxypyruvate + L-Glutamate (R04173, EC 2.6.1.52). Catalysed by phosphoserine aminotransferase: Tgr7_1536.
3-Phosphonooxypyruvate <=> 3-Phospho-D-glycerate. 3-Phospho-D-glycerate + NAD+ <=> 3-Phosphonooxypyruvate + NADH + H+ (R01513, EC 1.1.1.95). Catalysed by D-3-phosphoglycerate dehydrogenase / 2-oxoglutarate reductase: Tgr7_1472, Tgr7_1537.
O-Acetyl-L-serine => S-Sulfo-L-cysteine. O-Acetyl-L-serine + Thiosulfate <=> S-Sulfo-L-cysteine + Acetate (R03132, EC 2.5.1.144). Catalysed by S-sulfo-L-cysteine synthase (O-acetyl-L-serine-dependent): Tgr7_1100.
(2R)-3-Sulfolactate <=> 3-Sulfopyruvate. (2R)-3-Sulfolactate + NAD+ <=> 3-Sulfopyruvate + NADH + H+ (R07136, EC 1.1.1.37). Catalysed by malate dehydrogenase: Tgr7_2971.
